A KEGG organism pathway
Organism: Polistes fuscatus (common paper wasp) (Eukaryotes > Animals > Insects > Hymenoptera)
Genes are placed on KEGG's reference pathway by orthology. The organism may not use every step.

[Reaction sequence 1]
1) (Glc)3 (GlcNAc)2 (Man)9 (Asn)1 => (Glc)2 (GlcNAc)2 (Man)9 (Asn)1. H2O + G00009 <=> beta-D-Glucose + G00171 (R05979, EC 3.2.1.106). Catalysed by mannosyl-oligosaccharide glucosidase: GCS1 (122518116).
2) (Glc)2 (GlcNAc)2 (Man)9 (Asn)1 => (Glc)1 (GlcNAc)2 (Man)9 (Asn)1. H2O + G00171 <=> D-Glucose + G00010 (R05980, EC 3.2.1.207). Catalysed by mannosyl-oligosaccharide alpha-1,3-glucosidase: GCS2alpha (122524422).
3) (Glc)1 (GlcNAc)2 (Man)9 (Asn)1 => (GlcNAc)2 (Man)9 (Asn)1. H2O + G00010 <=> D-Glucose + G00011 (R05981, EC 3.2.1.207). Catalysed by mannosyl-oligosaccharide alpha-1,3-glucosidase: GCS2alpha.
4) (GlcNAc)2 (Man)9 (Asn)1 => (GlcNAc)2 (Man)8 (Asn)1. H2O + G00011 <=> D-Mannose + G10694 (R06722, EC 3.2.1.209). Catalysed by endoplasmic reticulum Man9GlcNAc2 1,2-alpha-mannosidase: alpha-Man-Ib (122520610).
5) (GlcNAc)2 (Man)8 (Asn)1 => (GlcNAc)2 (Man)5 (Asn)1. G10694 + 3 H2O <=> G00012 + 3 D-Mannose (R12479, EC 3.2.1.113). Catalysed by mannosyl-oligosaccharide alpha-1,2-mannosidase: alpha-Man-Ia (122516467).

[Reaction sequence 2 (genes listed for only part of it)]
1) Dolichyl phosphate => N-Acetyl-D-glucosaminyldiphosphodolichol. UDP-N-acetyl-alpha-D-glucosamine + Dolichyl phosphate <=> UMP + N-Acetyl-D-glucosaminyldiphosphodolichol (R05969, EC 2.7.8.15). Catalysed by UDP-N-acetylglucosamine--dolichyl-phosphate N-acetylglucosaminephosphotransferase: Alg7 (122518731).
2) N-Acetyl-D-glucosaminyldiphosphodolichol => N,N'-Chitobiosyldiphosphodolichol. UDP-N-acetyl-D-glucosamine + N-Acetyl-D-glucosaminyldiphosphodolichol <=> UDP + N,N'-Chitobiosyldiphosphodolichol (R05970, EC 2.4.1.141). Catalysed by beta-1,4-N-acetylglucosaminyltransferase: 122516044, Alg13 (122525977); beta-1,4-N-acetylglucosaminyltransferase: Alg14 (122513486).
3) N,N'-Chitobiosyldiphosphodolichol => (GlcNAc)2 (Man)1 (PP-Dol)1. GDP-D-mannose + N,N'-Chitobiosyldiphosphodolichol <=> GDP + G00003 (R05972, EC 2.4.1.142). Catalysed by beta-1,4-mannosyltransferase: 122516482.
4) (GlcNAc)2 (Man)1 (PP-Dol)1 => (GlcNAc)2 (Man)2 (PP-Dol)1. GDP-D-mannose + G00003 <=> GDP + G00004 (R05973, EC 2.4.1.132). Catalysed by alpha-1,3/alpha-1,6-mannosyltransferase: Alg2 (122520151).
5) (GlcNAc)2 (Man)2 (PP-Dol)1 => (GlcNAc)2 (Man)3 (PP-Dol)1. GDP-D-mannose + G00004 <=> GDP + G00005 (R06238, EC 2.4.1.257). Catalysed by alpha-1,3/alpha-1,6-mannosyltransferase: Alg2.
6) (GlcNAc)2 (Man)3 (PP-Dol)1 => (GlcNAc)2 (Man)4 (PP-Dol)1. G00005 + GDP-D-mannose <=> G10526 + GDP (R06127, EC 2.4.1.131). Catalysed by alpha-1,2-mannosyltransferase: Alg11 (122519941).
7) (GlcNAc)2 (Man)4 (PP-Dol)1 => (GlcNAc)2 (Man)5 (PP-Dol)1. G10526 + GDP-D-mannose <=> G00006 + GDP (R06128, EC 2.4.1.131). Catalysed by alpha-1,2-mannosyltransferase: Alg11.
8) (GlcNAc)2 (Man)5 (PP-Dol)1 => (GlcNAc)2 (Man)6 (PP-Dol)1. Dolichyl phosphate D-mannose + G00006 <=> Dolichyl phosphate + G10595 (R06258, EC 2.4.1.258). Catalysed by alpha-1,3-mannosyltransferase: Alg3 (122520252).
9) (GlcNAc)2 (Man)6 (PP-Dol)1 => (GlcNAc)2 (Man)7 (PP-Dol)1. Dolichyl phosphate D-mannose + G10595 <=> Dolichyl phosphate + G10596 (R06259, EC 2.4.1.259). Catalysed by alpha-1,2-mannosyltransferase: Alg9 (122526028).
10) (GlcNAc)2 (Man)7 (PP-Dol)1 => (GlcNAc)2 (Man)8 (PP-Dol)1. Dolichyl phosphate D-mannose + G10596 <=> Dolichyl phosphate + G10597 (R06260, EC 2.4.1.260). Catalysed by alpha-1,6-mannosyltransferase: Alg12 (122516803).
11) (GlcNAc)2 (Man)8 (PP-Dol)1 => (GlcNAc)2 (Man)9 (PP-Dol)1. Dolichyl phosphate D-mannose + G10597 <=> Dolichyl phosphate + G00007 (R06261, EC 2.4.1.261). Catalysed by alpha-1,2-mannosyltransferase: Alg9.
12) From the substrate of step 1: Dolichyl phosphate => Dolichyl beta-D-glucosyl phosphate. UDP-glucose + Dolichyl phosphate <=> UDP + Dolichyl beta-D-glucosyl phosphate (R01005, EC 2.4.1.117). Catalysed by dolichyl-phosphate beta-glucosyltransferase: wol (122523648).
13) Dolichyl beta-D-glucosyl phosphate + (GlcNAc)2 (Man)9 (PP-Dol)1 => (Glc)1 (GlcNAc)2 (Man)9 (PP-Dol)1. Reaction R06262. No gene is listed for this step.
14) (Glc)1 (GlcNAc)2 (Man)9 (PP-Dol)1 => (Glc)2 (GlcNAc)2 (Man)9 (PP-Dol)1. Dolichyl D-glucosyl phosphate + G10598 <=> Dolichyl phosphate + G10599 (R06263, EC 2.4.1.265). Catalysed by alpha-1,3-glucosyltransferase: xit (122522158).
15) (Glc)2 (GlcNAc)2 (Man)9 (PP-Dol)1 => (Glc)3 (GlcNAc)2 (Man)9 (PP-Dol)1. Dolichyl D-glucosyl phosphate + G10599 <=> Dolichyl phosphate + G00008 (R06264, EC 2.4.1.256). Catalysed by alpha-1,2-glucosyltransferase: Alg10 (122519537).

[Reaction sequence 3 (genes listed for only part of it)]
1) (GlcNAc)3 (Man)5 (Asn)1 => (GlcNAc)3 (Man)3 (Asn)1. G00013 + 2 H2O <=> G00014 + 2 alpha-D-Mannose (R05984, EC 3.2.1.114). Catalysed by alpha-mannosidase II: alpha-Man-IIa (122513263).
2) (GlcNAc)3 (Man)3 (Asn)1 => (GlcNAc)4 (Man)3 (Asn)1. UDP-N-acetyl-D-glucosamine + G00014 <=> UDP + G00015 (R05985, EC 2.4.1.143). Catalysed by alpha-1,6-mannosyl-glycoprotein beta-1,2-N-acetylglucosaminyltransferase: Mgat2 (122514024).
3) (GlcNAc)4 (Man)3 (Asn)1 => (GlcNAc)5 (Man)3 (Asn)1. UDP-N-acetyl-D-glucosamine + G00015 <=> UDP + G00019 (R05986, EC 2.4.1.144). Catalysed by beta-1,4-mannosyl-glycoprotein beta-1,4-N-acetylglucosaminyltransferase: Mgat3 (122518730).
4) From the product of step 2: (GlcNAc)4 (Man)3 (Asn)1 => (GlcNAc)5 (Man)3 (Asn)1. UDP-N-acetyl-D-glucosamine + G00015 <=> UDP + G00020 (R05987, EC 2.4.1.145). Catalysed by alpha-1,3-mannosylglycoprotein beta-1,4-N-acetylglucosaminyltransferase A/B: Mgat4a (122517049).
5) (GlcNAc)5 (Man)3 (Asn)1 => (GlcNAc)6 (Man)3 (Asn)1. Reaction R05991. No gene is listed for this step.
6) (GlcNAc)6 (Man)3 (Asn)1 => (GlcNAc)7 (Man)3 (Asn)1. Reaction R05992. No gene is listed for this step.
7) From the product of step 2: (GlcNAc)4 (Man)3 (Asn)1 => Core fucose. GDP-L-fucose + G00015 <=> GDP + Core fucose (R05988, EC 2.4.1.68). Catalysed by glycoprotein 6-alpha-L-fucosyltransferase: FucT6 (122521104).
8) Core fucose => (Gal)2 (GlcNAc)4 (LFuc)1 (Man)3 (Asn)1. Reaction R05989. No gene is listed for this step.
9) (Gal)2 (GlcNAc)4 (LFuc)1 (Man)3 (Asn)1 => DS 3. Reaction R05990. No gene is listed for this step.

[Further reactions]
  (Glc)3 (GlcNAc)2 (Man)9 (PP-Dol)1 + Protein asparagine => Dolichyl diphosphate + (Glc)3 (GlcNAc)2 (Man)9 (Asn)1. Protein asparagine + G00008 <=> Dolichyl diphosphate + G00009 (R05976, EC 2.4.99.18). Catalysed by dolichyl-diphosphooligosaccharide---protein glycosyltransferase: Stt3B (122513379), Stt3A (122522170); dolichyl-diphosphooligosaccharide---protein glycosyltransferase subunit 1 (ribophorin I): Rpn1 (122514728); dolichyl-diphosphooligosaccharide---protein glycosyltransferase subunit 2 (ribophorin II): OstDelta (122524004); dolichyl-diphosphooligosaccharide---protein glycosyltransferase subunit DAD1/OST2: Dad1 (122514106); dolichyl-diphosphooligosaccharide---protein glycosyltransferase subunit DDOST/WBP1: Ost48 (122516208); dolichyl-diphosphooligosaccharide---protein glycosyltransferase subunit MAGT1/TUSC3: Ostgamma (122526205); oligosaccharyltransferase complex subunit OSTC: 122521344; transmembrane protein 258: kud (122523097); dolichyl-diphosphooligosaccharide--protein glycosyltransferase subunit KCP2: 122517473.
  Dolichol => Dolichyl phosphate. CTP + Dolichol <=> CDP + Dolichyl phosphate (R01018, EC 2.7.1.108). Catalysed by dolichol kinase: Dolk (122513436).
  GDP-mannose + Dolichyl phosphate => Dolichyl phosphate D-mannose. GDP-mannose + Dolichyl phosphate <=> GDP + Dolichyl phosphate D-mannose (R01009, EC 2.4.1.83). Catalysed by dolichol-phosphate mannosyltransferase: Dpm1 (122516312).
  (GlcNAc)2 (Man)5 (Asn)1 => (GlcNAc)3 (Man)5 (Asn)1. UDP-N-acetyl-D-glucosamine + G00012 <=> UDP + G00013 (R05983, EC 2.4.1.101). Catalysed by alpha-1,3-mannosyl-glycoprotein beta-1,2-N-acetylglucosaminyltransferase: Mgat1 (122517929).
  Dolichyl diphosphate => Dolichyl phosphate. Dolichyl diphosphate + H2O <=> Dolichyl phosphate + Orthophosphate (R01004, EC 3.6.1.43). Catalysed by dolichyldiphosphatase: 122520592.
  Polyprenol => Dolichol. Dolichol + NADP+ <=> Polyprenol + NADPH + H+ (R12299, EC 1.3.1.94). Catalysed by 3-oxo-5-alpha-steroid 4-dehydrogenase 3 / polyprenol reductase: 122518064.
  ditrans,polycis-Polyprenal => Dolichal. Dolichal + NADP+ <=> ditrans,polycis-Polyprenal + NADPH + H+ (R13444, EC 1.3.1.94). Catalysed by 3-oxo-5-alpha-steroid 4-dehydrogenase 3 / polyprenol reductase: 122518064.

[Interactions and regulation (reference wiring, genes placed by orthology)]
  alpha-Man-Ib is linked to alpha-Man-Ia (relation type not given).
  alpha-Man-Ia is linked to Mgat1 (relation type not given).

The pathway described above: N-Glycan biosynthesis - Polistes fuscatus (common paper wasp)
KEGG pathway pfuc00510
Class: Metabolism > Glycan biosynthesis and metabolism

[Modules complete in this genome]
  N-glycosylation by oligosaccharyltransferase (M00072)
  N-glycan precursor trimming (M00073)
